Organism: Oropetium thomaeum
Source: MapMan bin assignment (PLAZA 5.0)

Transcription (3):
Ot_Chr9_g14039, Ot_Chr2_g05689, Ot_Chr1_g19910

Post-transcriptional modification (16):
Ot_Chr4_g01351, Ot_Chr1_gn30770, Ot_Chr1_g14209, Ot_Chr5_g03466, Ot_Chr3_g18659, Ot_Chr1_gn31546, Ot_Chr1_gn31604, Ot_Chr7_g10426, Ot_Chr4_g00111, Ot_Chr1_g20210, Ot_Chr1_gn30706, Ot_Chr4_g00657, Ot_Chr1_gn31603, Ot_Chr7_g13433, Ot_Chr3_g22315, Ot_Chr4_g01334

Processing factor (1):
Ot_Chr1_g21028

Processing factor (3):
Ot_Chr6_g08836, Ot_Chr6_g22714, Ot_Chr9_gn39418

Processing factor (1):
Ot_Chr6_g01936

RNA helicase (1):
Ot_Chr7_g10348

RNA endonuclease (1):
Ot_Chr10_g24015

ITS1 removal (4):
Ot_Chr1_g02616, Ot_Chr1_g14142, Ot_Chr2_g10626, Ot_Chr2_g23433

ITS2 removal (3):
Ot_Chr3_g07330, Ot_Chr3_g18632, Ot_Chr4_g24818

MapMan bin: Protein biosynthesis > ribosome biogenesis > rRNA biosynthesis
Identifier: 17.1.1
Parent bin: Protein biosynthesis > ribosome biogenesis
Child terms with annotated genes: Protein biosynthesis > ribosome biogenesis > rRNA biosynthesis > rRNA transcription (3); Protein biosynthesis > ribosome biogenesis > rRNA biosynthesis > post-transcriptional rRNA modification (16); Protein biosynthesis > ribosome biogenesis > rRNA biosynthesis > rRNA processing factor (APUM23) (1); Protein biosynthesis > ribosome biogenesis > rRNA biosynthesis > rRNA processing factor (IRP1) (3); Protein biosynthesis > ribosome biogenesis > rRNA biosynthesis > rRNA processing factor (RRP1) (1); Protein biosynthesis > ribosome biogenesis > rRNA biosynthesis > RNA helicase (ROK1) (1); Protein biosynthesis > ribosome biogenesis > rRNA biosynthesis > RNA endonuclease (FCF1) (1); Protein biosynthesis > ribosome biogenesis > rRNA biosynthesis > ITS1 rRNA removal (4); Protein biosynthesis > ribosome biogenesis > rRNA biosynthesis > ITS2 rRNA removal (3)
